NAD(+) biosynthesis in Pedosphaera parvula Ellin514

Class: Cofactor biosynthesis. Proteins placed by automatic annotation (unreviewed entries).

Sub-pathway: iminoaspartate from L-aspartate (oxidase route)
Step 1 of 1: L-aspartate oxidase (EC 1.4.3.16). Genes: Cflav_PD1624 (B9XM04)
  L-aspartate + O2 = iminosuccinate + H2O2 [RHEA:25876]

Sub-pathway: nicotinate D-ribonucleotide from nicotinate
Step 1 of 1: nicotinate phosphoribosyltransferase (EC 6.3.4.21). Genes: Cflav_PD4537 (B9XDY3)
  5-phospho-alpha-D-ribose 1-diphosphate + nicotinate + ATP + H2O = nicotinate beta-D-ribonucleotide + ADP + phosphate + diphosphate [RHEA:36163]

Sub-pathway: quinolinate from iminoaspartate
Step 1 of 1: quinolinate synthase (EC 2.5.1.72). Genes: nadA (Cflav_PD3348, B9XIB7)
  iminosuccinate + dihydroxyacetone phosphate = quinolinate + phosphate + 2 H2O + H(+) [RHEA:25888]

Sub-pathway: nicotinate D-ribonucleotide from quinolinate
Step 1 of 1: nicotinate-nucleotide diphosphorylase (carboxylating) (EC 2.4.2.19). Genes: Cflav_PD3239 (B9XIV3)
  nicotinate beta-D-ribonucleotide + CO2 + diphosphate = quinolinate + 5-phospho-alpha-D-ribose 1-diphosphate + 2 H(+) [RHEA:12733]

Sub-pathway: deamido-NAD(+) from nicotinate D-ribonucleotide
Step 1 of 1: nicotinate-nucleotide adenylyltransferase (EC 2.7.7.18). Genes: nadD (Cflav_PD2865, B9XK35)
  nicotinate beta-D-ribonucleotide + ATP + H(+) = deamido-NAD(+) + diphosphate [RHEA:22860]

Sub-pathway: NAD(+) from deamido-NAD(+) (L-Gln route)
Step 1 of 1: NAD(+) synthase (glutamine-hydrolyzing) (EC 6.3.5.1). Genes: nadE (Cflav_PD6309, B9XD88), nadE (Cflav_PD4538, B9XDY4)
  deamido-NAD(+) + L-glutamine + ATP + H2O = L-glutamate + AMP + diphosphate + NAD(+) + H(+) [RHEA:24384]
